MapMan bin: Cell division > cytokinesis > cell-plate formation > SNARE cell-plate vesicle fusion complex > R-SNARE component VAMP721/VAMP722
Species: Zea mays
Database: MapMan bin assignment (MapMan store resource 537)
Identifier: 13.4.2.3.4
Parent bin: Cell division > cytokinesis > cell-plate formation > SNARE cell-plate vesicle fusion complex

Genes assigned to this bin (8):
- LOC100191650 (uncharacterized LOC100191650)
- LOC100193599 (vesicle-associated membrane protein 724)
- LOC100282409 (vesicle-associated membrane protein 725)
- LOC100283894 (vesicle-associated membrane protein 724)
- LOC103625801 (vesicle-associated membrane protein 721)
- LOC103631763 (putative vesicle-associated membrane protein 726)
- LOC103639584 (putative vesicle-associated membrane protein 726)
- LOC103641024 (uncharacterized LOC103641024)
